Organism: Secale cereale
Source: MapMan bin assignment (PLAZA 5.0)

Genes assigned to this bin (2):
- GWHGASIY016640
- GWHGASIY038518

MapMan bin: Carbohydrate metabolism > nucleotide sugar biosynthesis > GDP-D-mannose biosynthesis > GDP-D-mannose pyrophosphorylase (VTC1)
Identifier: 3.13.1.1
Parent bin: Carbohydrate metabolism > nucleotide sugar biosynthesis > GDP-D-mannose biosynthesis
